Pathway: Dilated cardiomyopathy - Lynx rufus (bobcat)
KEGG pathway lruf05414
Organism: Lynx rufus (bobcat) (Eukaryotes > Animals > Mammals > Carnivora)
Derived from the reference map by orthology, which does not show that the pathway is active here.
Class: Human Diseases > Cardiovascular disease

Dilated cardiomyopathy (DCM) is a heart muscle disease characterised by dilation and impaired contraction of the left or both ventricles that results in progressive heart failure and sudden cardiac death from ventricular arrhythmia. Genetically inherited forms of DCM ("familial" DCM) have been identified in 25-35% of patients presenting with this disease, and the inherited gene defects are an important cause of "familial" DCM. The pathophysiology may be separated into two categories: defects in force generation and defects in force transmission. In cases where an underlying pathology cannot be identified, the patient is diagnosed with an "idiopathic" DCM. Current hypotheses regarding causes of "idiopathic" DCM focus on myocarditis induced by enterovirus and subsequent autoimmune myocardium impairments. Antibodies to the beta1-adrenergic receptor (beta1AR), which are detected in a substantial number of patients with "idiopathic" DCM, may increase the concentration of intracellular cAMP and intracellular Ca2+, a condition often leading to a transient hyper-performance of the heart followed by depressed heart function and heart failure.

[Interactions and regulation (reference wiring, genes placed by orthology)]
* LAMA1/LAMA2 binds DAG1.
* DAG1 binds DAG1.
* DAG1 binds DMD and the complex of SGCD + SGCG/SGCZ + SGCB + SGCA/SGCE.
* DMD binds ACTB/ACTG1.
* The complex of ITGA1 group (ITGA1, ITGA2, ITGA2B, ITGA3, ITGA4, ITGA5, ITGA6, ITGA7, ITGA8, ITGA9, ITGA10, ITGA11, ITGAV) + ITGB1 group (ITGB1, ITGB3, ITGB4, ITGB5, ITGB6, ITGB7, ITGB8) binds ACTB/ACTG1.
* SSPN binds the complex of SGCD + SGCG/SGCZ + SGCB + SGCA/SGCE.
* CAV3 binds NOS1.
* NOS1 binds the complex of SNTA1/SNTB1/SNTB2 + DTNA + DMD.
* ADRB1 activates GNAS/124503255 [GNAS].
* GNAS/124503255 [GNAS] activates ADCY1 group (ADCY1, ADCY2, ADCY3, ADCY4, ADCY5, ADCY6, ADCY7, ADCY8, ADCY9).
* ADCY1 group activates 3',5'-Cyclic AMP.
* 3',5'-Cyclic AMP activates PRKACB/PRKACA.
* PRKACB/PRKACA activates CACNA1C group (CACNA1C, CACNA1D, CACNA1F, CACNA1S, CACNB1, CACNB2, CACNB3, CACNB4, CACNA2D1, CACNA2D2, CACNA2D3, CACNA2D4, CACNG1, CACNG2, CACNG3, CACNG4, CACNG5, CACNG6, CACNG7, CACNG8) and RYR2 by phosphorylation.
* PRKACB/PRKACA inhibits PLN by phosphorylation.
* PLN inhibits ATP2A3/ATP2A1/ATP2A2.
* TNNC1 binds TNNI3 and TNNT2.
* TNNT2 binds TNNI3 and TPM1 group (TPM1, TPM2, TPM3, TPM4, 124521247 [TPM3]).
* TNNI3 binds ACTC1.
* ACTC1 binds TPM1 group and MYH6/124508195 [MYH6_7].
* MYH6/124508195 [MYH6_7] binds MYL3 and MYL2.
* MYBPC3 binds MYH6/124508195 [MYH6_7].

[Genes]
* TNF (124528979): tumor necrosis factor superfamily, member 2 [K03156]
* ADRB1 (124507154): adrenergic receptor beta-1 [K04141]
* PRKACB (124514583): cAMP-dependent protein kinase catalytic subunit beta isoform X1 [K04345; EC 2.7.11.11]
* PRKACA (124524048): cAMP-dependent protein kinase catalytic subunit alpha isoform X1 [K04345; EC 2.7.11.11]
* GNAS (124503012): guanine nucleotide-binding protein G(s) subunit alpha [K04632]
* 124503255: guanine nucleotide-binding protein G(s) subunit alpha [K04632]
* CACNA1C (124501399): voltage-dependent calcium channel L type alpha-1C [K04850]
* CACNA1D (124522821): voltage-dependent calcium channel L type alpha-1D [K04851]
* CACNA1F (124509536): voltage-dependent calcium channel L type alpha-1F [K04853]
* CACNA1S (124510409): voltage-dependent calcium channel L type alpha-1S [K04857]
* CACNA2D1 (124524101): voltage-dependent calcium channel alpha-2/delta-1 [K04858]
* CACNA2D2 (124523933): voltage-dependent calcium channel alpha-2/delta-2 [K04859]
* CACNA2D3 (124524409): voltage-dependent calcium channel alpha-2/delta-3 [K04860]
* CACNA2D4 (124502050): voltage-dependent calcium channel alpha-2/delta-4 [K04861]
* CACNB1 (124512883): voltage-dependent calcium channel beta-1 [K04862]
* CACNB2 (124501064): voltage-dependent calcium channel beta-2 [K04863]
* CACNB3 (124502293): voltage-dependent calcium channel beta-3 [K04864]
* CACNB4 (124515448): voltage-dependent calcium channel beta-4 [K04865]
* CACNG1 (124512853): voltage-dependent calcium channel gamma-1 [K04866]
* CACNG2 (124502445): voltage-dependent calcium channel gamma-2 [K04867]
* CACNG3 (124518087): voltage-dependent calcium channel gamma-3 [K04868]
* CACNG4 (124512781): voltage-dependent calcium channel gamma-4 [K04869]
* CACNG5 (124512784): voltage-dependent calcium channel gamma-5 [K04870]
* CACNG6 (124527727): voltage-dependent calcium channel gamma-6 [K04871]
* CACNG7 (124527728): voltage-dependent calcium channel gamma-7 [K04872]
* CACNG8 (124527797): voltage-dependent calcium channel gamma-8 [K04873]
* RYR2 (124518647): ryanodine receptor 2 [K04962]
* IGF1 (124502456): insulin-like growth factor 1 [K05459]
* LAMA1 (124519858): LOW QUALITY PROTEIN: laminin subunit alpha-1-like [K05637]
* LAMA2 (124529086): laminin subunit alpha-2 [K05637]
* ACTB (124519153): actin, cytoplasmic 1 [K05692]
* ACTG1 (124522513): actin, cytoplasmic 2 [K05692]
* ITGB1 (124501220): integrin beta 1 [K05719]
* SLC8A1 (124503962): solute carrier family 8 (sodium/calcium exchanger) [K05849]
* SLC8A2 (124510971): solute carrier family 8 (sodium/calcium exchanger) [K05849]
* SLC8A3 (124512356): solute carrier family 8 (sodium/calcium exchanger) [K05849]
* PLN (124528700): phospholamban [K05852]
* ATP2A3 (124512936): P-type Ca2+ transporter type 2A [K05853; EC 7.2.2.10]
* ATP2A1 (124517693): P-type Ca2+ transporter type 2A [K05853; EC 7.2.2.10]
* ATP2A2 (124518303): P-type Ca2+ transporter type 2A [K05853; EC 7.2.2.10]
* TNNC1 (124525097): troponin C, slow skeletal and cardiac muscles [K05865]
* DAG1 (124524043): dystroglycan 1 [K06265]
* ITGA2B (124522131): integrin alpha-IIb-like [K06476]
* ITGA1 (124521712): integrin alpha-1 [K06480]
* ITGA2 (124521689): integrin alpha-2 [K06481]
* ITGA3 (124513240): integrin alpha-3 [K06482]
* ITGA4 (124515409): integrin alpha 4 [K06483]
* ITGA5 (124501243): integrin alpha-5 isoform X1 [K06484]
* ITGA6 (124516428): integrin alpha 6 [K06485]
* ITGAV (124515657): integrin alpha V [K06487]
* ITGB3 (124513557): integrin beta-3 [K06493]
* ITGB4 (124513411): integrin beta-4 isoform X1 [K06525]
* ITGA7 (124502102): integrin alpha-7 isoform X1 [K06583]
* ITGA8 (124502613): integrin alpha 8 [K06584]
* ITGA9 (124526622): integrin alpha 9 [K06585]
* ITGA10 (124515542): integrin alpha-10 isoform X1 [K06586]
* ITGA11 (124508452): integrin alpha-11 [K06587]
* ITGB5 (124526267): integrin beta-5 [K06588]
* ITGB6 (124515488): integrin beta-6 isoform X1 [K06589]
* ITGB7 (124501417): integrin beta 7 [K06590]
* ITGB8 (124525149): integrin beta 8 [K06591]
* DES (124515510): desmin isoform X1 [K07610]
* ADCY1 (124524637): adenylate cyclase 1 [K08041; EC 4.6.1.1]
* ADCY2 (124508049): adenylate cyclase 2 [K08042; EC 4.6.1.1]
* ADCY3 (124503617): adenylate cyclase 3 [K08043; EC 4.6.1.1]
* ADCY4 (124508863): adenylate cyclase 4 [K08044; EC 4.6.1.1]
* ADCY5 (124526579): adenylate cyclase 5 [K08045; EC 4.6.1.1]
* ADCY6 (124501854): adenylate cyclase 6 [K08046; EC 4.6.1.1]
* ADCY7 (124511307): adenylate cyclase 7 [K08047; EC 4.6.1.1]
* ADCY8 (124507481): adenylate cyclase 8 [K08048; EC 4.6.1.1]
* ADCY9 (124517827): adenylate cyclase 9 [K08049; EC 4.6.1.1]
* 124521247: LOW QUALITY PROTEIN: tropomyosin alpha-3 chain-like [K09290]
* TPM3 (124521888): tropomyosin alpha-3 chain isoform X1 [K09290]
* AGT (124518614): angiotensinogen-like [K09821]
* MYL2 (124518424): myosin regulatory light chain 2, ventricular/cardiac muscle isoform [K10351]
* DMD (124509436): dystrophin isoform X1 [K10366]
* TPM1 (124508532): tropomyosin alpha-1 chain isoform X1 [K10373]
* TPM2 (124501697): tropomyosin beta chain isoform X1 [K10374]
* TPM4 (124523607): tropomyosin alpha-4 chain isoform X1 [K10375]
* TNNI3 (124527752): troponin I, cardiac muscle isoform X1 [K12044]
* TNNT2 (124510407): troponin T, cardiac muscle isoform X1 [K12045]
* ACTC1 (124508107): actin, alpha cardiac muscle 1 isoform X1 [K12314]
* SGCD (124520919): delta-sarcoglycan [K12563]
* SGCG (124507765): gamma-sarcoglycan [K12564]
* SGCA (124512977): alpha-sarcoglycan [K12565]
* SGCB (124521051): beta-sarcoglycan [K12566]
* TTN (124514918): titin isoform X1 [K12567; EC 2.7.11.1]
* MYBPC3 (124506124): myosin-binding protein C, cardiac-type [K12568]
* EMD (124525843): emerin [K12569]
* LMNA (124521750): prelamin-A/C isoform X1 [K12641]
* MYL3 (124524844): myosin light chain 3 [K12749]
* CAV3 (124525142): caveolin 3 [K12959]
* NOS1 (124518489): nitric-oxide synthase, brain [K13240; EC 1.14.13.39]
* TGFB1 (124511094): transforming growth factor beta-1 [K13375]
* TGFB2 (124510378): transforming growth factor beta-2 [K13376]
* TGFB3 (124512625): transforming growth factor beta-3 [K13377]
* MYH6 (124508194): myosin-6 [K17751]
* 124508195: myosin-7 [K17751]
* SSPN (124502133): sarcospan [K22194]
* SNTA1 (124503568): alpha-syntrophin [K24063]
* SNTB1 (124507775): beta-1-syntrophin [K24064]
* SNTB2 (124511436): beta-2-syntrophin [K24064]
* DTNA (124517593): dystrobrevin alpha [K26998]
* SGCE (124524366): epsilon-sarcoglycan [K27061]
* SGCZ (124521023): zeta-sarcoglycan [K27062]
